NADH dehydrogenase in Tissierella Yu-01

Genome GCF_029537395.1 (Tissierellia); 4 of 15 orthologous groups present.

- NuoG, NADH dehydrogenase/NADH:ubiquinone oxidoreductase 75 kD subunit (chain G) (COG1034; EC 7.1.1.2): P3962_RS10675 (WP_277719428.1, 317 aa), P3962_RS13725 (WP_277720036.1, 248 aa)
  a ubiquinone + NADH + 5 H(+)(in) = a ubiquinol + NAD(+) + 4 H(+)(out)
- NuoI, Formate hydrogenlyase subunit 6/NADH:ubiquinone oxidoreductase 23 kD subunit (chain I) (COG1143; EC 7.1.1.2): P3962_RS00910 (WP_277720449.1, 1173 aa), P3962_RS05225 (WP_277721245.1, 377 aa), P3962_RS07080 (WP_277721595.1, 82 aa), P3962_RS10305 (WP_277719357.1, 526 aa), P3962_RS12260 (WP_277719739.1, 55 aa)
  a ubiquinone + NADH + 5 H(+)(in) = a ubiquinol + NAD(+) + 4 H(+)(out)
- NuoF, NADH:ubiquinone oxidoreductase, NADH-binding 51 kD subunit (chain F) (COG1894; EC 7.1.1.2): P3962_RS05165 (WP_277721233.1, 580 aa), P3962_RS10305 (WP_277719357.1, 526 aa), P3962_RS10680 (WP_277721747.1, 528 aa), P3962_RS13730 (WP_277720037.1, 606 aa)
  a ubiquinone + NADH + 5 H(+)(in) = a ubiquinol + NAD(+) + 4 H(+)(out)
- NuoE, NADH:ubiquinone oxidoreductase 24 kD subunit (chain E) (COG1905; EC 7.1.1.2): P3962_RS05170 (WP_277721234.1, 176 aa), P3962_RS10310 (WP_277719358.1, 165 aa), P3962_RS10685 (WP_277719429.1, 164 aa), P3962_RS13735 (WP_277720038.1, 152 aa)
  a ubiquinone + NADH + 5 H(+)(in) = a ubiquinol + NAD(+) + 4 H(+)(out)
Not found in this genome: NuoB (COG0377), NuoD (COG0649), NuoK (COG0713), NuoA (COG0838), NuoJ (COG0839), NuoC (COG0852), NuoH (COG1005), NuoN (COG1007), NuoM (COG1008), NuoL (COG1009), NDUFA12 (COG3761)
